Thiamine metabolism in unclassified Lachnoclostridium (metagenomic species pangenome msp_1305)
Subsystem of Gut microbiome atlas model msp_1305, a genome-scale metabolic model of unclassified Lachnoclostridium (metagenomic species pangenome msp_1305). It holds 7 reactions.
The model file names no subsystems; reactions are grouped by the subsystem or pathway that their identifiers have in BiGG, VMH, KEGG or MetaCyc, so a group may be only a fragment of its pathway.

reaction | equation | compartment | EC | gene rule | PMID
ATP:4-amino-5-hydroxymethyl-2-methylpyrimidine 5-phosphotransferase | ATP + Toxopyrimidine => ADP + 4-Amino-5-phosphomethyl-2-methylpyrimidine | cytosol | 2.7.1.49 | - | -
ATP:4-amino-2-methyl-5-phosphomethylpyrimidine phosphotransferase | ATP + 4-Amino-5-phosphomethyl-2-methylpyrimidine <=> ADP + 4-Amino-2-methyl-5-diphosphomethylpyrimidine | cytosol | 2.7.4.7 | - | -
2-Methyl-4-amino-5-hydroxymethylpyrimidine-diphosphate:4-methyl-5- | H+ + 4-Methyl-5--2-phosphoethyl-thiazole + 4-Amino-2-methyl-5-diphosphomethylpyrimidine <=> PPi + Thiamine phosphate | cytosol | 2.5.1.3 | - | -
thiamin phosphatase, extracellular | H2O + Thiamine phosphate => Phosphate + H+ + Thiamin | cytosol | 3.1.3.-, 3.1.3.2 | - | -
ATP:thiamin pyrophosphotransferase | ATP + Thiamin => AMP + TPP | cytosol | 2.7.6.2 | - | -
1-Deoxy-D-xylulose-5-phosphate pyruvate-lyase (carboxylating) | Pyruvate + H+ + Glyceraldehyde3-phosphate => CO2 + 1-deoxy-D-xylulose5-phosphate | cytosol | 2.2.1.7 | - | -
L-cysteine:[ThiI] sulfurtransferase | L-Cysteine + C15811 <=> L-Alanine + C15812 | cytosol | 2.8.1.7 | - | -